Phenylalanine, tyrosine and tryptophan biosynthesis in Leuconostoc sp. (strain C2)
Subsystem of Path2Models BMID000000141130, a genome-scale metabolic model of Leuconostoc sp. (strain C2). It holds 27 reactions and 32 genes.
The model assigns no subsystems; reactions are grouped by the KEGG pathway of their KEGG reaction, so a group may be only a fragment of its pathway. Arrows are two-way because the pipeline did not curate directions.

- H2O + D-glyceraldehyde 3-phosphate + L-tryptophan zwitterion <-> L-serine + (1S,2R)-1-C-(indol-3-yl)glycerol 3-phosphate(2-) in the intracellular. L-serine hydro-lyase [adding 1-C-(indol-3-yl)glycerol 3-phosphate; L-tryptophan and glyceraldehyde-3-phosphate-forming] (EC 4.2.1.20), encoded by LGMK_01585 or LGMK_01605 or MetaCyc_GHM6_318_MONOMER. KEGG R02722.
- indole + D-glyceraldehyde 3-phosphate <-> (1S,2R)-1-C-(indol-3-yl)glycerol 3-phosphate(2-) in the intracellular. (1S,2R)-1-C-(indol-3-yl)glycerol 3-phosphate D-glyceraldehyde-3-phosphate-lyase (EC 4.1.2.8, 4.2.1.20), encoded by LGMK_01605 or MetaCyc_GHM6_322_MONOMER or MetaCyc_GHM6_318_MONOMER. KEGG R02340.
- H(+) + 1-(2-carboxylatophenylamino)-1-deoxy-D-ribulose 5-phosphate(3-) <-> CO(2) + H2O + (1S,2R)-1-C-(indol-3-yl)glycerol 3-phosphate(2-) in the intracellular. 1-(2-Carboxyphenylamino)-1-deoxy-D-ribulose-5-phosphate carboxy-lyase(cyclizing) (EC 4.1.1.48), encoded by LGMK_01595 or MetaCyc_GHM6_320_MONOMER. KEGG R03508.
- prephenate + NAD(+) <-> NADH(2-) + CO(2) + 3-(4-hydroxyphenyl)pyruvate in the intracellular. Prephenate:NAD+ oxidoreductase(decarboxylating) (EC 1.3.1.12, 1.3.1.43, 1.3.1.52), encoded by LGMK_02590 or MetaCyc_GHM6_517_MONOMER. KEGG R01728.
- 2-oxoglutarate + L-tyrosine zwitterion <-> 3-(4-hydroxyphenyl)pyruvate + L-glutamate in the intracellular. L-tyrosine:2-oxoglutarate aminotransferase (EC 2.6.1.1, 2.6.1.5, 2.6.1.57, 2.6.1.9), encoded by LGMK_03930. KEGG R00734.
- CO(2) + 3-(4-hydroxyphenyl)pyruvate + NADPH <-> NADP(+) + prephenate in the intracellular. Prephenate:NADP+ oxidoreductase(decarboxylating) (EC 1.3.1.13, 1.3.1.43), encoded by LGMK_02590 or MetaCyc_GHM6_517_MONOMER. KEGG R01730.
- H(+) + NADPH + 3-Dehydroshikimate <-> NADP(+) + shikimate in the intracellular. Shikimate:NADP+ 3-oxidoreductase (EC 1.1.1.25, 1.1.1.282), encoded by LGMK_02615 or MetaCyc_GHM6_522_MONOMER. KEGG R02413.
- H(+) + 3-phosphoshikimate + ADP <-> ATP + shikimate in the intracellular. ATP:shikimate 3-phosphotransferase (EC 2.7.1.71), encoded by LGMK_02585 or MetaCyc_GHM6_516_MONOMER. KEGG R02412.
- 3-Dehydroshikimate + pyrroloquinoline quinol(3-) <-> pyrroloquinoline quinone + shikimate in the intracellular. Shikimate:pyrroloquinoline-quinone 3-oxidoreductase (EC 1.1.5.8, 1.1.99.25), encoded by LGMK_02615. KEGG R02415.
- H(+) + NADH(2-) + 3-Dehydroshikimate <-> shikimate + NAD(+) in the intracellular. shikimate:NAD+ 3-oxidoreductase (EC 1.1.1.-, 1.1.1.25, 1.1.1.282), encoded by LGMK_02615. KEGG R06847.
- H2O + NAD(+) + L-phenylalanine <-> H(+) + NADH(2-) + NH4(+) + keto-phenylpyruvate in the intracellular. L-phenylalanine:NAD+ oxidoreductase (deaminating) (EC 1.4.1.20, 1.4.1.9), encoded by LGMK_03930. KEGG R00688.
- H(+) + anthranilate + H2O + pyruvate <-> NH4(+) + chorismate(2-) in the intracellular. chorismate pyruvate-lyase (amino-accepting; anthranilate-forming) (EC 4.1.3.27), encoded by LGMK_01610 or LGMK_01615. KEGG R00985.
- chorismate(2-) + phosphate <-> 5-O-(1-carboxylatovinyl)-3-phosphonatoshikimate in the intracellular. 5-O-(1-Carboxyvinyl)-3-phosphoshikimate phosphate-lyase (chorismate-forming) (EC 4.2.3.5), encoded by LGMK_02600 or MetaCyc_GHM6_519_MONOMER. KEGG R01714.
- 3-phosphoshikimate + phosphoenolpyruvate <-> 5-O-(1-carboxylatovinyl)-3-phosphonatoshikimate + phosphate in the intracellular. Phosphoenolpyruvate:3-phosphoshikimate 5-O-(1-carboxyvinyl)-transferase (EC 2.5.1.19), encoded by LGMK_02595 or MetaCyc_GHM6_518_MONOMER. KEGG R03460.
- H(+) + anthranilate + pyruvate + L-glutamate <-> chorismate(2-) + L-glutamine zwitterion in the intracellular. Chorismate pyruvate-lyase (amino-accepting) (EC 4.1.3.27), encoded by LGMK_01610 or LGMK_01615 or MetaCyc_GHM6_323_MONOMER. KEGG R00986.
- chorismate(2-) <-> prephenate in the intracellular. Chorismate pyruvatemutase (EC 5.4.99.5), encoded by MetaCyc_GHM6_521_MONOMER. KEGG R01715.
- H2O + dioxygen + L-phenylalanine <-> NH4(+) + keto-phenylpyruvate + hydrogen peroxide in the intracellular. L-Phenylalanine:oxygen oxidoreductase (deaminating) (EC 1.4.3.2), encoded by LGMK_03930. KEGG R00689.
- H(+) + H2O + dioxygen + L-tyrosine zwitterion <-> H(+) + NH4(+) + 3-(4-hydroxyphenyl)pyruvate + hydrogen peroxide in the intracellular. L-Tyrosine:oxygen oxidoreductase (deaminating) (EC 1.4.3.2), encoded by LGMK_03930. KEGG R00729.
- pyruvate + L-tyrosine zwitterion <-> 3-(4-hydroxyphenyl)pyruvate + L-alanine zwitterion in the intracellular. L-tyrosine:pyruvate aminotransferase (EC 2.6.1.58), encoded by LGMK_03930. KEGG R09254.
- pyruvate + L-phenylalanine <-> keto-phenylpyruvate + L-alanine zwitterion in the intracellular. L-phenylalanine:pyruvate aminotransferase (EC 2.6.1.58), encoded by LGMK_03930. KEGG R00692.
- 2-oxoglutarate + L-phenylalanine <-> keto-phenylpyruvate + L-glutamate in the intracellular. L-Phenylalanine:2-oxoglutarate aminotransferase (EC 2.6.1.1, 2.6.1.24, 2.6.1.42, 2.6.1.5, 2.6.1.57, 2.6.1.58, 2.6.1.60, 2.6.1.7, 2.6.1.9), encoded by LGMK_03930 or MetaCyc_GHM6_257_MONOMER. KEGG R00694.
- H2O + L-tryptophan zwitterion <-> indole + L-serine in the intracellular. L-serine hydro-lyase (adding indole; L-tryptophan-forming) (EC 4.2.1.122, 4.2.1.20), encoded by LGMK_01585 or LGMK_01605 or MetaCyc_GHM6_318_MONOMER. KEGG R00674.
- H2O + D-erythrose 4-phosphate(2-) + phosphoenolpyruvate <-> 7-phospho-2-dehydro-3-deoxy-D-arabino-heptonate + phosphate in the intracellular. Phosphoenolpyruvate:D-erythrose-4-phosphate C-(1-carboxyvinyl)transferase (phosphate hydrolysing, 2-carboxy-2-oxoethyl-forming) (EC 2.5.1.54, 4.1.2.15), encoded by LGMK_02610 or MetaCyc_GHM6_521_MONOMER. KEGG R01826.
- (-)-3-dehydroquinate + phosphate <-> 7-phospho-2-dehydro-3-deoxy-D-arabino-heptonate in the intracellular. 2-Dehydro-3-deoxy-D-arabino-heptonate 7-phosphate phosphate-lyase (cyclyzing) (EC 4.2.3.4, 4.6.1.3), encoded by LGMK_02605 or MetaCyc_GHM6_520_MONOMER. KEGG R03083.
- anthranilate + 5-phosphoribosyl diphosphate <-> diphosphate(3-) + N-(5-phosphonato-beta-D-ribosyl)anthranilate in the intracellular. N-(5-Phospho-D-ribosyl)anthranilate:pyrophosphate phosphoribosyl-transferase (EC 2.4.2.18), encoded by LGMK_01590 or MetaCyc_GHM6_319_MONOMER or MetaCyc_GHM6_324_MONOMER. KEGG R01073.
- N-(5-phosphonato-beta-D-ribosyl)anthranilate <-> 1-(2-carboxylatophenylamino)-1-deoxy-D-ribulose 5-phosphate(3-) in the intracellular. N-(5-Phospho-beta-D-ribosyl)anthranilate ketol-isomerase (EC 5.3.1.24), encoded by LGMK_01600 or MetaCyc_GHM6_321_MONOMER. KEGG R03509.
- H2O + 3-Dehydroshikimate <-> (-)-3-dehydroquinate in the intracellular. 3-Dehydroquinate hydro-lyase (EC 4.2.1.10), encoded by LGMK_02575 or MetaCyc_GHM6_514_MONOMER. KEGG R03084.